# Cell cycle organisation > mitosis and meiosis > sister chromatid separation > cohesin loading > adherin-recruiting kinase (CDC7)

Organism: Setaria viridis
Source: MapMan bin assignment (PLAZA 5.0)

Genes assigned to this bin (1):
- LOC117840902 (uncharacterized LOC117840902)

Identifier: 13.3.4.2.2
Parent bin: Cell cycle organisation > mitosis and meiosis > sister chromatid separation > cohesin loading
